# Vesicle trafficking > post-Golgi trafficking > vesicle tethering > RAB-GTPase guanyl-nucleotide exchange

Organism: Tarenaya hassleriana
Source: MapMan bin assignment (PLAZA 5.0)

Vesicle trafficking > post-Golgi trafficking > vesicle tethering > RAB-GTPase guanyl-nucleotide exchange > RAB-H1 GTPase nucleotide exchange factor (LOT) (1):
THA.LOC104815215

Identifier: 22.3.4.3
Parent bin: Vesicle trafficking > post-Golgi trafficking > vesicle tethering
Child terms with annotated genes: Vesicle trafficking > post-Golgi trafficking > vesicle tethering > RAB-GTPase guanyl-nucleotide exchange > RAB-H1 GTPase nucleotide exchange factor (LOT) (1)
